# External stimuli response > multi-stress

Organism: Zea mays
Source: MapMan bin assignment (PLAZA 5.0)

External stimuli response > multi-stress > regulatory protein (TSPO) (1):
- LOC100280949 (translocator protein homolog)

Identifier: 26.12
Parent bin: External stimuli response
Child terms with annotated genes: External stimuli response > multi-stress > regulatory protein (TSPO) (1)
